# Oxidative phosphorylation - Kwoniella newhampshirensis
KEGG pathway kne00190
Organism: Kwoniella newhampshirensis (Eukaryotes > Fungi > Basidiomycetes > Tremellomycetes)
Projected from a reference pathway through KEGG orthologs, so not all of it need apply to this organism.
Class: Metabolism > Energy metabolism

Reactions:
- Succinate + Quinone => Fumarate + Hydroquinone. Quinone + Succinate <=> Hydroquinone + Fumarate (R02164, EC 1.3.5.1). Catalysed by succinate dehydrogenase (ubiquinone) flavoprotein subunit: IAR55_003836 (92181094); succinate dehydrogenase (ubiquinone) iron-sulfur subunit: IAR55_005052 (92182310); succinate dehydrogenase (ubiquinone) cytochrome b560 subunit: IAR55_001761 (92179020); succinate dehydrogenase (ubiquinone) membrane anchor subunit: IAR55_000572 (92177832).
- Ubiquinone + NADH + H+ => Ubiquinol + NAD+. Ubiquinone + NADH + H+ + 4 H+ <=> Ubiquinol + NAD+ + 4 H+ (R11945, EC 7.1.1.2). Catalysed by NADH dehydrogenase (ubiquinone) Fe-S protein 1: IAR55_000522 (92177782); NADH dehydrogenase (ubiquinone) Fe-S protein 2: IAR55_002349 (92179608); NADH dehydrogenase (ubiquinone) Fe-S protein 3: IAR55_007106 (92184364); NADH dehydrogenase (ubiquinone) Fe-S protein 7: IAR55_005017 (92182275); NADH dehydrogenase (ubiquinone) Fe-S protein 8: IAR55_005101 (92182359); NADH dehydrogenase (ubiquinone) flavoprotein 1: IAR55_002933 (92180191); NADH dehydrogenase (ubiquinone) flavoprotein 2: IAR55_002456 (92179714).
- Ubiquinone + Succinate <=> Ubiquinol + Fumarate (R13223, EC 1.3.5.1). Catalysed by succinate dehydrogenase (ubiquinone) flavoprotein subunit: IAR55_003836; succinate dehydrogenase (ubiquinone) iron-sulfur subunit: IAR55_005052.

Other genes on the map:
- IAR55_004881 (92182139): ubiquinol-cytochrome c reductase iron-sulfur subunit [K00411; EC 7.1.1.8]
- IAR55_006798 (92184056): ubiquinol-cytochrome c reductase cytochrome c1 subunit [K00413]
- IAR55_001802 (92179061): ubiquinol-cytochrome c reductase core subunit 2 [K00415]
- IAR55_007064 (92184322): ubiquinol-cytochrome c reductase subunit 6 [K00416]
- IAR55_004597 (92181855): ubiquinol-cytochrome c reductase subunit 8 [K00418]
- IAR55_004017 (92181275): ubiquinol-cytochrome c reductase subunit 10 [K00420]
- IAR55_004735 (92181993): inorganic pyrophosphatase [K01507; EC 3.6.1.1]
- IAR55_003089 (92180347): H+-transporting ATPase [K01535; EC 7.1.2.1]
- IAR55_003243 (92180501): H+-transporting ATPase [K01535; EC 7.1.2.1]
- IAR55_004966 (92182224): F-type H+-transporting ATP synthase subunit e [K01549]
- IAR55_002593 (92179851): F-type H+-transporting ATPase subunit b [K02127]
- IAR55_006978 (92184236): F-type H+-transporting ATPase subunit alpha [K02132]
- IAR55_006767 (92184025): F-type H+-transporting ATPase subunit beta [K02133; EC 7.1.2.2]
- IAR55_000600 (92177860): F-type H+-transporting ATPase subunit delta [K02134]
- IAR55_004754 (92182012): F-type H+-transporting ATPase subunit gamma [K02136]
- IAR55_002811 (92180069): F-type H+-transporting ATPase subunit O [K02137]
- IAR55_000173 (92177433): F-type H+-transporting ATPase subunit d [K02138]
- IAR55_000845 (92178104): F-type H+-transporting ATPase subunit f [K02139]
- IAR55_000828 (92178087): F-type H+-transporting ATPase subunit g [K02140]
- IAR55_005885 (92183143): F-type H+-transporting ATPase subunit h [K02141]
- IAR55_004465 (92181723): V-type H+-transporting ATPase subunit H [K02144]
- IAR55_005024 (92182282): V-type H+-transporting ATPase subunit A [K02145; EC 7.1.2.2]
- IAR55_006501 (92183759): V-type H+-transporting ATPase subunit d [K02146]
- IAR55_004033 (92181291): V-type H+-transporting ATPase subunit B [K02147]
- IAR55_002436 (92179694): V-type H+-transporting ATPase subunit C [K02148]
- IAR55_003700 (92180958): V-type H+-transporting ATPase subunit D [K02149]
- IAR55_002289 (92179548): V-type H+-transporting ATPase subunit E [K02150]
- IAR55_007029 (92184287): V-type H+-transporting ATPase subunit F [K02151]
- IAR55_006868 (92184126): V-type H+-transporting ATPase subunit G [K02152]
- IAR55_001871 (92179130): V-type H+-transporting ATPase subunit e [K02153]
- IAR55_002668 (92179926): V-type H+-transporting ATPase subunit a [K02154]
- IAR55_001752 (92179011): V-type H+-transporting ATPase 16kDa proteolipid subunit [K02155]
- IAR55_006038 (92183296): V-type H+-transporting ATPase 16kDa proteolipid subunit [K02155]
- IAR55_000136 (92177396): cytochrome c oxidase assembly protein subunit 11 [K02258]
- IAR55_004548 (92181806): heme a synthase [K02259; EC 1.17.99.9]
- IAR55_002131 (92179390): cytochrome c oxidase assembly protein subunit 17 [K02260]
- IAR55_006014 (92183272): cytochrome c oxidase subunit 4 [K02263]
- IAR55_000285 (92177545): cytochrome c oxidase subunit 5a [K02264]
- IAR55_001841 (92179100): cytochrome c oxidase subunit 5b [K02265]
- IAR55_000882 (92178141): cytochrome c oxidase subunit 6a [K02266]
- IAR55_006932 (92184190): cytochrome c oxidase subunit 6b [K02267]
- IAR55_002988 (92180246): cytochrome c oxidase subunit 7c [K02272]
- IAR55_005489 (92182747): V-type H+-transporting ATPase 21kDa proteolipid subunit [K03661]
- IAR55_003367 (92180625): NADH:quinone reductase (non-electrogenic) [K03885; EC 1.6.5.9]
- IAR55_004353 (92181611): NADH:quinone reductase (non-electrogenic) [K03885; EC 1.6.5.9]
- IAR55_004633 (92181891): NADH dehydrogenase (ubiquinone) Fe-S protein 4 [K03937]
- IAR55_001239 (92178498): NADH dehydrogenase (ubiquinone) Fe-S protein 6 [K03939]
- IAR55_002058 (92179317): NADH dehydrogenase (ubiquinone) 1 alpha subcomplex subunit 2 [K03946]
- IAR55_001520 (92178779): NADH dehydrogenase (ubiquinone) 1 alpha subcomplex subunit 4 [K03948]
- IAR55_001318 (92178577): NADH dehydrogenase (ubiquinone) 1 alpha subcomplex subunit 5 [K03949]
- IAR55_002275 (92179534): NADH dehydrogenase (ubiquinone) 1 alpha subcomplex subunit 6 [K03950]
- IAR55_001777 (92179036): NADH dehydrogenase (ubiquinone) 1 alpha subcomplex subunit 8 [K03952]
- IAR55_005878 (92183136): NADH dehydrogenase (ubiquinone) 1 alpha subcomplex subunit 9 [K03953]
- IAR55_002979 (92180237): NADH dehydrogenase (ubiquinone) 1 alpha/beta subcomplex 1, acyl-carrier protein [K03955]
- IAR55_003913 (92181171): NADH dehydrogenase (ubiquinone) 1 beta subcomplex subunit 3 [K03959]
- IAR55_001711 (92178970): NADH dehydrogenase (ubiquinone) 1 beta subcomplex subunit 8 [K03964]
- IAR55_004844 (92182102): NADH dehydrogenase (ubiquinone) 1 beta subcomplex subunit 9 [K03965]
- IAR55_004456 (92181714): cytochrome c [K08738]
- IAR55_003571 (92180829): NADH dehydrogenase (ubiquinone) 1 alpha subcomplex subunit 12 [K11352]
- IAR55_005087 (92182345): NADH dehydrogenase (ubiquinone) 1 alpha subcomplex subunit 13 [K11353]

Modules complete in this genome:
- Succinate dehydrogenase (ubiquinone) (M00148)
